Phenylalanine metabolism in Enterococcus faecalis PC1 1
Subsystem of AGORA2 Enterococcus faecalis PC1 1, a genome-scale metabolic model of Enterococcus faecalis PC1 1, version 2.01. It holds 13 reactions and 18 genes.

reaction | equation | compartment | EC | gene rule | PMID
3-deoxy-D-arabino-heptulosonate 7-phosphate synthetase | D-Erythrose 4-phosphate + H2O + Phosphoenolpyruvate => 2-Dehydro-3-deoxy-D-arabino-heptonate 7-phosphate + phosphate | cytosol | 4.1.2.15 | CUI_RS16085 and unknown genes | -
3-dehydroquinate synthase | 2-Dehydro-3-deoxy-D-arabino-heptonate 7-phosphate => 3-Dehydroquinate + phosphate | cytosol | 4.2.3.4 | CUI_RS16090 or WP_002365657.1 | -
3-dehydroquinate dehydratase, irreversible | 3-Dehydroquinate => 3-Dehydroshikimate + H2O | cytosol | 4.2.1.10 | CUI_RS04925 | -
shikimate dehydrogenase | 3-Dehydroshikimate + H+ + NADPH <=> NADP+ + Shikimate | cytosol | 1.1.1.25 | CUI_RS16080 or WP_002357585.1 | -
shikimate kinase | ATP + Shikimate => ADP + H+ + Shikimate 5-phosphate | cytosol | 2.7.1.71 | 702448.3.628_1.peg | -
3-phosphoshikimate 1-carboxyvinyltransferase | Phosphoenolpyruvate + Shikimate 5-phosphate <=> 5-O-(1-Carboxyvinyl)-3-phosphoshikimate + phosphate | cytosol | 2.5.1.19 | 702448.3.629_6.peg | -
chorismate synthase | 5-O-(1-Carboxyvinyl)-3-phosphoshikimate => chorismate + phosphate | cytosol | 4.2.3.5 | 702448.3.631_9.peg | -
chorismate mutase | chorismate => Prephenate | cytosol | 5.4.99.5 | 702448.3.2189_10.peg | -
L-arogenate:2-oxoglutarate aminotransferase | L-Arogenate + Oxaloacetate <=> L-aspartate + Prephenate | cytosol | 2.6.1.57 | 702448.3.1052_16_21.peg or 702448.3.1052_16_21.peg or 702448.3.1151_21.peg or 702448.3.1298_21.peg or 702448.3.861_21.peg or 702448.3.929_18.peg | -
prephenate dehydratase | H+ + Prephenate => CO2 + H2O + keto-phenylpyruvate | cytosol | 4.2.1.51 | 702448.3.626_13.peg or 702448.3.627_13.peg | -
Phenylalanine Transaminase | 2-Oxoglutarate + L-phenylalanine <=> L-glutamate + keto-phenylpyruvate | cytosol | 2.6.1.1, 2.6.1.42, 2.6.1.5, 2.6.1.57, 2.6.1.58, 2.6.1.9 | 702448.3.1052_16_21.peg or 702448.3.1052_16_21.peg or 702448.3.1151_21.peg or 702448.3.1298_21.peg or 702448.3.861_21.peg or 702448.3.929_18.peg | -
Phenylpyruvate decarboxylase | H+ + keto-phenylpyruvate => CO2 + phenylacetaldehyde | cytosol | - | WP_002355939.1 | -
phenylacrylic acid decarboxylase | trans-4-coumarate + H+ <=> 4-Vinylphenol + CO2 | cytosol | - | WP_002355939.1 | -